Valine, leucine and isoleucine biosynthesis - Pseudomonas yamanorum
KEGG pathway pym00290
Organism: Pseudomonas yamanorum (Prokaryotes > Bacteria > other Gammaproteobacteria > Pseudomonas)
Genes are placed on KEGG's reference pathway by orthology. The organism may not use every step.
Class: Metabolism > Amino acid metabolism

Valine/isoleucine biosynthesis, pyruvate => valine / 2-oxobutanoate => isoleucine (module M00019, complete in this genome):
1. Pyruvate => (S)-2-Acetolactate. (S)-2-Acetolactate + CO2 <=> 2 Pyruvate (R00226, EC 2.2.1.6). Catalysed by acetolactate synthase I/II/III large subunit: AK972_4474, AK972_5114; acetolactate synthase I/III small subunit: AK972_5113.
2. (S)-2-Acetolactate <=> 3-Hydroxy-3-methyl-2-oxobutanoic acid (R05071, EC 1.1.1.86). Catalysed by ketol-acid reductoisomerase: AK972_5112.
3. 3-Hydroxy-3-methyl-2-oxobutanoic acid <=> (R)-2,3-Dihydroxy-3-methylbutanoate. (R)-2,3-Dihydroxy-3-methylbutanoate + NADP+ <=> 3-Hydroxy-3-methyl-2-oxobutanoic acid + NADPH + H+ (R04440, EC 1.1.1.86). Catalysed by ketol-acid reductoisomerase: AK972_5112.
  Alternative to steps 2-3: (S)-2-Acetolactate => (R)-2,3-Dihydroxy-3-methylbutanoate. (R)-2,3-Dihydroxy-3-methylbutanoate + NADP+ <=> (S)-2-Acetolactate + NADPH + H+ (R04439, EC 1.1.1.86). Catalysed by ketol-acid reductoisomerase: AK972_5112.
4. (R)-2,3-Dihydroxy-3-methylbutanoate => 3-Methyl-2-oxobutanoic acid. (R)-2,3-Dihydroxy-3-methylbutanoate <=> 3-Methyl-2-oxobutanoic acid + H2O (R04441, EC 4.2.1.9). Catalysed by dihydroxy-acid dehydratase: AK972_0130.
5. 3-Methyl-2-oxobutanoic acid => L-Valine. L-Valine + 2-Oxoglutarate <=> 3-Methyl-2-oxobutanoic acid + L-Glutamate (R01214, EC 2.6.1.42). Catalysed by branched-chain amino acid aminotransferase: AK972_1818.
6. New starting compound: 2-Oxobutanoate => (S)-2-Aceto-2-hydroxybutanoate. Pyruvate + 2-Oxobutanoate <=> (S)-2-Aceto-2-hydroxybutanoate + CO2 (R08648, EC 2.2.1.6). Catalysed by acetolactate synthase I/II/III large subunit: AK972_4474, AK972_5114; acetolactate synthase I/III small subunit: AK972_5113.
7. (S)-2-Aceto-2-hydroxybutanoate <=> (R)-3-Hydroxy-3-methyl-2-oxopentanoate (R05069, EC 1.1.1.86). Catalysed by ketol-acid reductoisomerase: AK972_5112.
8. (R)-3-Hydroxy-3-methyl-2-oxopentanoate <=> (R)-2,3-Dihydroxy-3-methylpentanoate. (R)-2,3-Dihydroxy-3-methylpentanoate + NADP+ <=> (R)-3-Hydroxy-3-methyl-2-oxopentanoate + NADPH + H+ (R05068, EC 1.1.1.86). Catalysed by ketol-acid reductoisomerase: AK972_5112.
9. (R)-2,3-Dihydroxy-3-methylpentanoate => (S)-3-Methyl-2-oxopentanoic acid. (R)-2,3-Dihydroxy-3-methylpentanoate <=> (S)-3-Methyl-2-oxopentanoic acid + H2O (R05070, EC 4.2.1.9). Catalysed by dihydroxy-acid dehydratase: AK972_0130.
10. (S)-3-Methyl-2-oxopentanoic acid => L-Isoleucine. L-Isoleucine + 2-Oxoglutarate <=> (S)-3-Methyl-2-oxopentanoic acid + L-Glutamate (R02199, EC 2.6.1.42). Catalysed by branched-chain amino acid aminotransferase: AK972_1818.

Leucine biosynthesis, 2-oxoisovalerate => 2-oxoisocaproate (module M00432, complete in this genome):
1. 3-Methyl-2-oxobutanoic acid + Acetyl-CoA => alpha-Isopropylmalate. alpha-Isopropylmalate + CoA <=> Acetyl-CoA + 3-Methyl-2-oxobutanoic acid + H2O (R01213, EC 2.3.3.13). Catalysed by 2-isopropylmalate synthase: AK972_4842.
2. alpha-Isopropylmalate <=> (2R,3S)-3-Isopropylmalate. alpha-Isopropylmalate <=> 2-Isopropylmaleate + H2O (R03968, EC 4.2.1.33). Catalysed by 3-isopropylmalate/(R)-2-methylmalate dehydratase large subunit: AK972_1717, AK972_3874; 3-isopropylmalate/(R)-2-methylmalate dehydratase small subunit: AK972_1718, AK972_3873. Then: (2R,3S)-3-Isopropylmalate <=> 2-Isopropylmaleate + H2O (R04001, EC 4.2.1.33). Catalysed by 3-isopropylmalate/(R)-2-methylmalate dehydratase large subunit: AK972_1717, AK972_3874; 3-isopropylmalate/(R)-2-methylmalate dehydratase small subunit: AK972_1718, AK972_3873.
3. (2R,3S)-3-Isopropylmalate => 4-Methyl-2-oxopentanoate. (2R,3S)-3-Isopropylmalate + NAD+ <=> (2S)-2-Isopropyl-3-oxosuccinate + NADH + H+ (R04426, EC 1.1.1.85). Catalysed by 3-isopropylmalate dehydrogenase: AK972_3871. Then: 4-Methyl-2-oxopentanoate + CO2 <=> (2S)-2-Isopropyl-3-oxosuccinate (R01652). Non-enzymatic.

Isoleucine biosynthesis, pyruvate => 2-oxobutanoate (module M00535, partly present):
1. Pyruvate => (R)-2-Methylmalate. Reaction R07399. No gene is listed for this step.
2. (R)-2-Methylmalate => 2-Methylmaleate. (R)-2-Methylmalate <=> 2-Methylmaleate + H2O (R03896, EC 4.2.1.35). Catalysed by 3-isopropylmalate/(R)-2-methylmalate dehydratase large subunit: AK972_1717, AK972_3874; 3-isopropylmalate/(R)-2-methylmalate dehydratase small subunit: AK972_1718, AK972_3873.
3. 2-Methylmaleate => D-erythro-3-Methylmalate. 2-Methylmaleate + H2O <=> D-erythro-3-Methylmalate (R03898, EC 4.2.1.35). Catalysed by 3-isopropylmalate/(R)-2-methylmalate dehydratase large subunit: AK972_1717, AK972_3874; 3-isopropylmalate/(R)-2-methylmalate dehydratase small subunit: AK972_1718, AK972_3873.
4. D-erythro-3-Methylmalate => 2-Oxobutanoate. 2-Oxobutanoate + CO2 + NADH + H+ <=> D-erythro-3-Methylmalate + NAD+ (R00994, EC 1.1.1.85). Catalysed by 3-isopropylmalate dehydrogenase: AK972_3871.

Further reactions:
  L-Threonine => 2-Oxobutanoate. L-Threonine <=> 2-Oxobutanoate + Ammonia (R00996, EC 4.3.1.19). Catalysed by threonine dehydratase: AK972_0108, AK972_2654; L-serine/L-threonine ammonia-lyase: AK972_2735.
  3-Methyl-2-oxobutanoic acid <=> L-Valine. L-Valine + Pyruvate <=> 3-Methyl-2-oxobutanoic acid + L-Alanine (R01215, EC 2.6.1.66). Catalysed by alanine-synthesizing transaminase: AK972_4091.
  3-Methyl-2-oxobutanoic acid => L-Valine. L-Valine + H2O + NAD+ <=> 3-Methyl-2-oxobutanoic acid + Ammonia + NADH + H+ (R01434, EC 1.4.1.9). Catalysed by leucine dehydrogenase: AK972_4969.
  (S)-3-Methyl-2-oxopentanoic acid => L-Isoleucine. L-Isoleucine + NAD+ + H2O <=> (S)-3-Methyl-2-oxopentanoic acid + Ammonia + NADH + H+ (R02196, EC 1.4.1.9). Catalysed by leucine dehydrogenase: AK972_4969.
  L-Leucine <=> 4-Methyl-2-oxopentanoate. L-Leucine + H2O + NAD+ <=> 4-Methyl-2-oxopentanoate + Ammonia + NADH + H+ (R01088, EC 1.4.1.9). Catalysed by leucine dehydrogenase: AK972_4969.
  L-Leucine <=> 4-Methyl-2-oxopentanoate. L-Leucine + 2-Oxoglutarate <=> 4-Methyl-2-oxopentanoate + L-Glutamate (R01090, EC 2.6.1.42). Catalysed by branched-chain amino acid aminotransferase: AK972_1818.

Compounds on the reference map, across all species:
Pyruvate; Acetyl-CoA; 2-Oxobutanoate; L-Leucine; 3-Methyl-2-oxobutanoic acid; L-Valine; L-Threonine; 4-Methyl-2-oxopentanoate; L-Isoleucine; (S)-3-Methyl-2-oxopentanoic acid; 2-Methylmaleate; alpha-Isopropylmalate; (R)-2-Methylmalate; 2-Isopropylmaleate; 3-Hydroxy-3-methyl-2-oxobutanoic acid; (2S)-2-Isopropyl-3-oxosuccinate; (R)-2,3-Dihydroxy-3-methylbutanoate; (2R,3S)-3-Isopropylmalate; (S)-2-Aceto-2-hydroxybutanoate; (R)-2,3-Dihydroxy-3-methylpentanoate; (S)-2-Acetolactate; D-erythro-3-Methylmalate; (R)-3-Hydroxy-3-methyl-2-oxopentanoate

Modules complete in this genome:
  Valine/isoleucine biosynthesis, pyruvate => valine / 2-oxobutanoate => isoleucine (M00019)
  Isoleucine biosynthesis, threonine => 2-oxobutanoate => isoleucine (M00570)
  Leucine biosynthesis, 2-oxoisovalerate => 2-oxoisocaproate (M00432)

Related pathways:
  Glycine, serine and threonine metabolism; Valine, leucine and isoleucine degradation; Pyruvate metabolism
